One subsystem of EMBL GEMs Adhaeribacter aquaticus DSM 16391, a genome-scale metabolic model of Adhaeribacter aquaticus DSM 16391: 12 reactions and 18 genes.
The model file names no subsystems; reactions are grouped by the subsystem or pathway that their identifiers have in BiGG, VMH, KEGG or MetaCyc, so a group may be only a fragment of its pathway.

1. Glucose dehydrogenase (ubiquinone-8 as acceptor)
   Ubiquinone-8 [cytosol] + D-Glucose [extracellular space] + H2O [extracellular space] -> Ubiquinol-8 [cytosol] + D-Gluconate [extracellular space] + H+ [extracellular space]
   Genes: WP_026463548.1

2. Glucose dehydrogenase (ubiquinone-8 as acceptor) (periplasm)
   Ubiquinone-8 [cytosol] + D-Glucose [periplasm] + H2O [periplasm] -> Ubiquinol-8 [cytosol] + D-Gluconate [periplasm] + H+ [periplasm]
   Genes: WP_026463548.1 or WP_034256519.1 or WP_071781081.1 or WP_084524055.1

3. L-Lactate dehydrogenase (ubiquinone), EC 1.1.2.3
   L-Lactate + Ubiquinone-8 -> Pyruvate + Ubiquinol-8  (cytosol)
   Genes: WP_026461605.1 and WP_026463403.1 and WP_026464717.1

4. NADH dehydrogenase (ubiquinone-8 )
   H+ + NADH + Ubiquinone-8 -> NAD+ + Ubiquinol-8  (cytosol)
   Genes: WP_026464076.1

5. NADPH Quinone Reductase (Ubiquinone-8)
   H+ + NADPH + Ubiquinone-8 -> NADP+ + Ubiquinol-8  (cytosol)
   Genes: WP_026465033.1

6. Nitrite Reductase (NADH), EC 1.7.1.4
   5 H+ + 3 NADH + Nitrite -> 2 H2O + 3 NAD+ + Ammonium  (cytosol)
   Genes: WP_026463182.1 and WP_034256790.1

7. QRr
   H+ + NADPH + Ubiquinone -> NADP+ + Ubiquinol  (cytosol)
   Genes: WP_026462096.1

8. Thioredoxin reductase (NADPH), EC 1.8.1.9
   H+ + NADPH + Oxidized thioredoxin -> NADP+ + Reduced thioredoxin  (cytosol)
   Genes: WP_026461519.1 or WP_026464486.1 or WP_026464588.1 or (WP_026461941.1 and WP_026464486.1) or (WP_026462478.1 and WP_026464486.1) or (WP_026464486.1 and WP_026464588.1)

9. L-Lactate dehydrogenase (menaquinone), EC 1.1.2.3
   L-Lactate + Menaquinone 8 -> Menaquinol 8 + Pyruvate  (cytosol)
   Genes: WP_026461605.1 and WP_026463403.1 and WP_026464717.1

10. Tetrathionate Dehydrogenase menaquinone 8  periplasm
   Menaquinol 8 [cytosol] + Tetrathionate [periplasm] -> Menaquinone 8 [cytosol] + 2 H+ [periplasm] + 2 Thiosulfate [periplasm]

11. NADH dehydrogenase (menaquinone-8 & 0 protons)
   H+ + Menaquinone 8 + NADH -> Menaquinol 8 + NAD+  (cytosol)
   Genes: WP_026464334.1

12. NADPH Quinone Reductase (Menaquinone-8)
   H+ + Menaquinone 8 + NADPH -> Menaquinol 8 + NADP+  (cytosol)
   Genes: WP_026464334.1

Genes: WP_026463548.1, WP_034256519.1, WP_071781081.1, WP_084524055.1, WP_026461605.1, WP_026463403.1, WP_026464717.1, WP_026464334.1, WP_026464076.1, WP_026465033.1, WP_026463182.1, WP_034256790.1, WP_026462096.1, WP_026461519.1, WP_026464486.1, WP_026464588.1, WP_026461941.1, WP_026462478.1

Subsystem: Oxidative Phosphorylation